UMP biosynthesis via salvage pathway in Psychrobacter phenylpyruvicus

Class: Pyrimidine metabolism. Proteins placed by automatic annotation (unreviewed entries).

Sub-pathway: UMP from uracil
Step 1 of 1: uracil phosphoribosyltransferase (EC 2.4.2.9). Genes: upp_1 (NCTC10526_02637, A0A379LR20)
  UMP + diphosphate = 5-phospho-alpha-D-ribose 1-diphosphate + uracil [RHEA:13017]
